Gluconeogenesis in Thermacetogenium phaeum DSM 12270

Genome GCF_000305935.1 (Clostridia); 1 of 6 orthologous groups present.

- PpsA, Phosphoenolpyruvate synthase/pyruvate phosphate dikinase (COG0574; EC 2.7.9.1;EC 2.7.9.2): TPH_RS02935 (WP_015049736.1, 886 aa)
  pyruvate + phosphate + ATP = phosphoenolpyruvate + AMP + diphosphate + H(+); pyruvate + ATP + H2O = phosphoenolpyruvate + AMP + phosphate + 2 H(+)
Not found in this genome: PckA (COG1866), PckG (COG1274), Fbp (COG0158), FbpC (COG3855), SuhB (COG0483)
